Organism: Peptoniphilus faecalis. Proteins placed by automatic annotation (unreviewed entries).

Member. Genes: HKO22_03525 (A0A848RKZ4)
  butanoate + acetyl-CoA = butanoyl-CoA + acetate [RHEA:30071]
Other members. Genes: HKO22_05575 (A0ACD6B002)

Pathway: butanoate metabolism (lipid metabolism) in Peptoniphilus faecalis.
